Glycosphingolipid biosynthesis - ganglio series - Xiphophorus couchianus (Monterrey platyfish)
KEGG pathway xco00604
Organism: Xiphophorus couchianus (Monterrey platyfish) (Eukaryotes > Animals > Fishes > other Teleostei)
The steps and any description are KEGG's general ones. This genome's genes are matched to them by orthology.
Class: Metabolism > Glycan biosynthesis and metabolism

## Glycosphingolipid biosynthesis, ganglio series, LacCer => GT3 (module M00069, complete in this genome)
(1) Lactosylceramide => GM3. CMP-N-acetylneuraminate + Lactosylceramide <=> CMP + GM3 (R05937, EC 2.4.3.9). Catalysed by lactosylceramide alpha-2,3-sialyltransferase (sialyltransferase 9): st3gal5 (114138892).
(2) GM3 => GD3. CMP-N-acetylneuraminate + GM3 <=> CMP + GD3 (R05940, EC 2.4.3.8). Catalysed by alpha-N-acetylneuraminate alpha-2,8-sialyltransferase (sialyltransferase 8A): st8sia1 (114141471).
(3) GD3 => GT3. CMP-N-acetylneuraminate + GD3 <=> CMP + GT3 (R05947, EC 2.4.3.8). Catalysed by alpha-N-acetyl-neuraminate alpha-2,8-sialyltransferase (sialyltransferase 8E): st8sia5 (114149346); alpha-N-acetylneuraminate alpha-2,8-sialyltransferase (sialyltransferase 8A): st8sia1.

## Further reactions
* Lactosylceramide => GA2. UDP-N-acetyl-D-galactosamine + Lactosylceramide <=> UDP + GA2 (R05938, EC 2.4.1.92). Catalysed by (N-Acetylneuraminyl)-galactosylglucosylceramide N-acetylgalactosaminyltransferase: b4galnt1b (114135118), 114135952, b4galnt1a (114148900).
* GA2 => Asialo-GM1. UDP-D-galactose + GA2 <=> UDP + Asialo-GM1 (R05956, EC 2.4.1.62). Catalysed by ganglioside galactosyltransferase: b3galt4 (114144870).
* Asialo-GM1 => GM1b. CMP-N-acetylneuraminate + Asialo-GM1 <=> CMP + GM1b (R05957, EC 2.4.3.2). Catalysed by beta-galactoside alpha-2,3-sialyltransferase (sialyltransferase 4A): 114155585; beta-galactoside alpha-2,3-sialyltransferase (sialyltransferase 4B): st3gal2 (114136116).
* GM1b => GD1c. CMP-N-acetylneuraminate + GM1b <=> CMP + GD1c (R05958). Catalysed by alpha-N-acetyl-neuraminate alpha-2,8-sialyltransferase (sialyltransferase 8E): st8sia5.
* GM1b => GD1a. CMP-N-acetylneuraminate + GM1b <=> CMP + GD1a (R05959, EC 2.4.3.7). Catalysed by N-acetylgalactosaminide alpha-2,6-sialyltransferase (sialyltransferase 7C): st6galnac3 (114145824); N-acetylgalactosaminide alpha-2,6-sialyltransferase (sialyltransferase 7D): st6galnac4 (114149160); N-acetylgalactosaminide alpha-2,6-sialyltransferase (sialyltransferase 7E): st6galnac5a (114146378), st6galnac5b (114151471); N-acetylgalactosaminide alpha-2,6-sialyltransferase (sialyltransferase 7F): st6galnac6 (114149159).
* GM3 => GM2. UDP-N-acetyl-D-galactosamine + GM3 <=> UDP + GM2 (R05939, EC 2.4.1.92). Catalysed by (N-Acetylneuraminyl)-galactosylglucosylceramide N-acetylgalactosaminyltransferase: b4galnt1b, 114135952, b4galnt1a.
* GM2 => GM1. UDP-D-galactose + GM2 <=> UDP + GM1 (R05941, EC 2.4.1.62). Catalysed by ganglioside galactosyltransferase: b3galt4.
* GM1 => GD1a. CMP-N-acetylneuraminate + GM1 <=> CMP + GD1a (R05942, EC 2.4.3.2). Catalysed by beta-galactoside alpha-2,3-sialyltransferase (sialyltransferase 4A): 114155585; beta-galactoside alpha-2,3-sialyltransferase (sialyltransferase 4B): st3gal2.
* GD1a => GT1a. CMP-N-acetylneuraminate + GD1a <=> CMP + GT1a (R05943, EC 2.4.3.-). Catalysed by alpha-N-acetyl-neuraminate alpha-2,8-sialyltransferase (sialyltransferase 8E): st8sia5.
* GD1a => GT1aalpha. CMP-N-acetylneuraminate + GD1a <=> CMP + GT1aalpha (R05945). Catalysed by N-acetylgalactosaminide alpha-2,6-sialyltransferase (sialyltransferase 7F): st6galnac6.
* GM1 => GM2. GM1 + H2O <=> GM2 + D-Galactose (R06010, EC 3.2.1.23). Catalysed by beta-galactosidase: glb1 (114144461).
* GM2 => GM3. GM2 + H2O <=> GM3 + N-Acetyl-D-galactosamine (R06004, EC 3.2.1.52). Catalysed by hexosaminidase: hexb (114149579), hexa (114152585).
* GD3 => GD2. UDP-N-acetyl-D-galactosamine + GD3 <=> UDP + GD2 (R05946, EC 2.4.1.92). Catalysed by (N-Acetylneuraminyl)-galactosylglucosylceramide N-acetylgalactosaminyltransferase: b4galnt1b, 114135952, b4galnt1a.
* GD2 => GD1b. UDP-D-galactose + GD2 <=> UDP + GD1b (R05948, EC 2.4.1.62). Catalysed by ganglioside galactosyltransferase: b3galt4.
* GD1b => GT1b. CMP-N-acetylneuraminate + GD1b <=> CMP + GT1b (R05949, EC 2.4.3.2). Catalysed by beta-galactoside alpha-2,3-sialyltransferase (sialyltransferase 4A): 114155585; beta-galactoside alpha-2,3-sialyltransferase (sialyltransferase 4B): st3gal2.
* GT1b => GQ1b. CMP-N-acetylneuraminate + GT1b <=> CMP + GQ1b (R05950, EC 2.4.99.-). Catalysed by alpha-N-acetyl-neuraminate alpha-2,8-sialyltransferase (sialyltransferase 8E): st8sia5.
* GT1b => GQ1balpha. CMP-N-acetylneuraminate + GT1b <=> CMP + GQ1balpha (R05951). Catalysed by N-acetylgalactosaminide alpha-2,6-sialyltransferase (sialyltransferase 7F): st6galnac6.
* GT3 => GT2. UDP-N-acetyl-D-galactosamine + GT3 <=> UDP + GT2 (R05952, EC 2.4.1.92). Catalysed by (N-Acetylneuraminyl)-galactosylglucosylceramide N-acetylgalactosaminyltransferase: b4galnt1b, 114135952, b4galnt1a.
* GT2 => GT1c. UDP-D-galactose + GT2 <=> UDP + GT1c (R05953, EC 2.4.1.62). Catalysed by ganglioside galactosyltransferase: b3galt4.

## Other genes on the map
* slc33a1 (114161867): acetyl-coenzyme [K03372; EC 2.3.1.-]

## Modules complete in this genome
* Glycosphingolipid biosynthesis, ganglio series, LacCer => GT3 (M00069)
